IMP biosynthesis via de novo pathway in Nicotiana sylvestris

Class: Purine metabolism. Proteins placed by automatic annotation (unreviewed entries).

Sub-pathway: IMP from 5-formamido-1-(5-phospho-D-ribosyl)imidazole-4-carboxamide
Step 1 of 1: IMP cyclohydrolase (EC 3.5.4.10); phosphoribosylaminoimidazolecarboxamide formyltransferase (EC 2.1.2.3). Genes: LOC104222808 (A0A1U7WDW5)
  IMP + H2O = 5-formamido-1-(5-phospho-D-ribosyl)imidazole-4-carboxamide [RHEA:18445]
  (6R)-10-formyltetrahydrofolate + 5-amino-1-(5-phospho-beta-D-ribosyl)imidazole-4-carboxamide = 5-formamido-1-(5-phospho-D-ribosyl)imidazole-4-carboxamide + (6S)-5,6,7,8-tetrahydrofolate [RHEA:22192]

Sub-pathway: N(1)-(5-phospho-D-ribosyl)glycinamide from 5-phospho-alpha-D-ribose 1-diphosphate
Step 1 of 2: amidophosphoribosyltransferase (EC 2.4.2.14). Genes: LOC104213697 (A0A1U7VGU9), LOC104219351 (A0A1U7VJU1)
  5-phospho-beta-D-ribosylamine + L-glutamate + diphosphate = 5-phospho-alpha-D-ribose 1-diphosphate + L-glutamine + H2O [RHEA:14905]
Step 2 of 2: phosphoribosylamine--glycine ligase (EC 6.3.4.13). Genes: LOC104237095 (A0A1U7XIM4), LOC104248466 (A0A1U7YIS1)
  5-phospho-beta-D-ribosylamine + glycine + ATP = N(1)-(5-phospho-beta-D-ribosyl)glycinamide + ADP + phosphate + H(+) [RHEA:17453]

Sub-pathway: N(2)-formyl-N(1)-(5-phospho-D-ribosyl)glycinamide from N(1)-(5-phospho-D-ribosyl)glycinamide (10-formyl THF route)
Step 1 of 1: phosphoribosylglycinamide formyltransferase 1 (EC 2.1.2.2). Genes: LOC104222607 (A0A1U7WBW8)
  N(1)-(5-phospho-beta-D-ribosyl)glycinamide + (6R)-10-formyltetrahydrofolate = N(2)-formyl-N(1)-(5-phospho-beta-D-ribosyl)glycinamide + (6S)-5,6,7,8-tetrahydrofolate + H(+) [RHEA:15053]

Sub-pathway: 5-amino-1-(5-phospho-D-ribosyl)imidazole from N(2)-formyl-N(1)-(5-phospho-D-ribosyl)glycinamide
Step 2 of 2: phosphoribosylformylglycinamidine cyclo-ligase (EC 6.3.3.1). Genes: LOC104232976 (A0A1U7X155)
  2-formamido-N(1)-(5-O-phospho-beta-D-ribosyl)acetamidine + ATP = 5-amino-1-(5-phospho-beta-D-ribosyl)imidazole + ADP + phosphate + H(+) [RHEA:23032]

Sub-pathway: 5-amino-1-(5-phospho-D-ribosyl)imidazole-4-carboxylate from 5-amino-1-(5-phospho-D-ribosyl)imidazole (carboxylase route)
Step 1 of 1: phosphoribosylaminoimidazole carboxylase (EC 4.1.1.21). Genes: LOC104210402 (A0A1U7UXY1)
  5-amino-1-(5-phospho-D-ribosyl)imidazole-4-carboxylate + H(+) = 5-amino-1-(5-phospho-beta-D-ribosyl)imidazole + CO2 [RHEA:10792]

Sub-pathway: 5-amino-1-(5-phospho-D-ribosyl)imidazole-4-carboxamide from 5-amino-1-(5-phospho-D-ribosyl)imidazole-4-carboxylate
Step 1 of 2: phosphoribosylaminoimidazolesuccinocarboxamide synthase (EC 6.3.2.6). Genes: LOC104227966 (A0A1U7WFA8)
  5-amino-1-(5-phospho-D-ribosyl)imidazole-4-carboxylate + L-aspartate + ATP = (2S)-2-[5-amino-1-(5-phospho-beta-D-ribosyl)imidazole-4-carboxamido]succinate + ADP + phosphate + 2 H(+) [RHEA:22628]
Step 2 of 2: adenylosuccinate lyase (EC 4.3.2.2). Genes: LOC104224591 (A0A1U7W3F5)
  N(6)-(1,2-dicarboxyethyl)-AMP = fumarate + AMP [RHEA:16853]
  (2S)-2-[5-amino-1-(5-phospho-beta-D-ribosyl)imidazole-4-carboxamido]succinate = 5-amino-1-(5-phospho-beta-D-ribosyl)imidazole-4-carboxamide + fumarate [RHEA:23920]
Step 2 of 2: adenylosuccinate lyase (EC 4.3.2.2). Genes: LOC104235405 (A0A1U7XCT5)
  (2S)-2-[5-amino-1-(5-phospho-beta-D-ribosyl)imidazole-4-carboxamido]succinate = 5-amino-1-(5-phospho-beta-D-ribosyl)imidazole-4-carboxamide + fumarate [RHEA:23920]
  N(6)-(1,2-dicarboxyethyl)-AMP = fumarate + AMP [RHEA:16853]

Not placed at a step:
Other members. Genes: LOC104210402 (A0A1U7UN64)
